Organism: Micromonas commoda
Source: MapMan bin assignment (PLAZA 5.0)

Subgroup 1 (3):
MCO11G249 MCO13G395 MCO11G384

Subgroup 2 (1):
MCO12G054

Subgroup 3 (1):
MCO08G048

MapMan bin: Protein homeostasis > protein quality control > Hsp60 chaperone system
Identifier: 19.1.7
Parent bin: Protein homeostasis > protein quality control
Child terms with annotated genes: Protein homeostasis > protein quality control > Hsp60 chaperone system > chaperone (Hsp60) (3); Protein homeostasis > protein quality control > Hsp60 chaperone system > Hsp60-co-chaperone (Hsp20) (1); Protein homeostasis > protein quality control > Hsp60 chaperone system > Hsp60-co-chaperone (Hsp10) (1)
